Isoleucine, leucine, valine biosynthesis in Murdochiella vaginalis Marseille-P2341T

Genome GCF_900119705.1 (Tissierellia); 2 of 11 orthologous groups present.

- IlvE, Branched-chain amino acid aminotransferase (COG0115; EC 2.6.1.42): BN8034_RS06345 (WP_071705804.1, 281 aa)
- AspB, Alanine aminotransferase (COG0436; EC 2.6.1.2): BN8034_RS01200 (WP_071704999.1, 403 aa), BN8034_RS04415 (WP_071705478.1, 397 aa)
Not found in this genome: IlvA (COG1171), IlvB (COG0028), IlvH (COG0440), IlvC (COG0059), IlvD (COG0129), LeuA (COG0119), LeuC (COG0065), LeuD (COG0066), TyrB (COG1448)
